aerobic respiration I (cytochrome c)

Organism: Brachypodium distachyon
Source: BrachypodiumCyc table of 20230103 (computationally predicted pathway/genome database)

Steps:
1. 5 H+ [in] + NADH [in] + a ubiquinone <=> 4 H+ [out] + NAD+ [in] + a ubiquinol (EC 7.1.1.2; NADH-DEHYDROG-A-RXN; location: inner membrane (sensu Gram-negative Bacteria))
   enzyme: NADH:ubiquinone oxidoreductase (H+-transporting), encoded by Bradi1g05719, Bradi1g05760, Bradi1g05762, Bradi1g05764, Bradi1g05824, Bradi1g05825, Bradi1g07150, Bradi1g11520, Bradi1g12210, Bradi1g19770, Bradi1g19930, Bradi1g23160, Bradi1g26912, Bradi1g39201, Bradi1g39202, Bradi1g46655, Bradi1g47512, Bradi1g48836, Bradi1g53800, Bradi1g56616, Bradi1g64250, Bradi1g71700, Bradi1g76450, Bradi2g00803, Bradi2g00806, Bradi2g03103, Bradi2g11000, Bradi2g13077, Bradi2g13100, Bradi2g13101, Bradi2g18790, Bradi2g20370, Bradi2g20966, Bradi2g22070, Bradi2g40855, Bradi2g48410, Bradi2g49960, Bradi2g57370, Bradi2g61070, Bradi2g61090, Bradi3g27265, Bradi3g27346, Bradi3g34360, Bradi3g34557, Bradi3g36530, Bradi3g37311, Bradi3g42871, Bradi3g44060, Bradi3g44590, Bradi3g44950, Bradi3g55340, Bradi4g17718, Bradi4g19765, Bradi4g33650, Bradi4g34260, Bradi4g37052, Bradi4g38591, Bradi4g38600, Bradi4g43070, Bradi5g03470, Bradi5g05687, Bradi5g23847, Bradi5g23851
2. a ubiquinol + 2 oxidized c-type cytochrome [out] => 2 H+ [out] + a ubiquinone + 2 reduced c-type cytochrome [out] (EC 7.1.1.8; 1.10.2.2-RXN)
   enzyme: ubiquinol-cytochrome C oxidoreductase, encoded by Bradi1g05766, Bradi1g47516, Bradi1g70180, Bradi2g47987, Bradi3g42710
   enzyme: quinol--cytochrome-c reductase, encoded by Bradi5g08390, Bradi3g44410, Bradi2g61800, Bradi2g49291, Bradi2g19332, Bradi2g05710
3. dioxygen [in] + 8 H+ [in] + 4 reduced c-type cytochrome [out] => 4 H+ [out] + 2 H2O [in] + 4 oxidized c-type cytochrome [out] (EC 7.1.1.9; CYTOCHROME-C-OXIDASE-RXN)
   enzyme: cytochrome c oxidase, encoded by Bradi1g00381, Bradi1g00491, Bradi1g01280, Bradi1g01363, Bradi1g01470, Bradi1g01970, Bradi1g02230, Bradi1g02535, Bradi1g03670, Bradi1g05610, Bradi1g06766, Bradi1g07090, Bradi1g09080, Bradi1g09520, Bradi1g11600, Bradi1g12697, Bradi1g14160, Bradi1g15500, Bradi1g17529, Bradi1g18310, Bradi1g18670, Bradi1g19790, Bradi1g20150, Bradi1g20230, Bradi1g20570, Bradi1g20737, Bradi1g21907, Bradi1g22070, Bradi1g22990, Bradi1g27320, Bradi1g28980, Bradi1g33680, Bradi1g34110, Bradi1g34572, Bradi1g35640, Bradi1g36010, Bradi1g36120, Bradi1g36900, Bradi1g38705, Bradi1g42360, Bradi1g45070, Bradi1g45097, Bradi1g45170, Bradi1g45290, Bradi1g45846, Bradi1g47160, Bradi1g47170, Bradi1g49477, Bradi1g51120, Bradi1g51177, Bradi1g51400, Bradi1g51700, Bradi1g51870, Bradi1g52620, Bradi1g53110, Bradi1g53600, Bradi1g54840, Bradi1g56040, Bradi1g56770, Bradi1g58370, Bradi1g59070, Bradi1g60637, Bradi1g61520, Bradi1g64080, Bradi1g64170, Bradi1g64813, Bradi1g65965, Bradi1g65990, Bradi1g66810, Bradi1g68478, Bradi1g68870, Bradi1g69800, Bradi1g72290, Bradi1g72381, Bradi1g73730, Bradi1g73802, Bradi1g75980, Bradi2g03730, Bradi2g04723, Bradi2g04737, Bradi2g06450, Bradi2g09423, Bradi2g09441, Bradi2g10350, Bradi2g11130, Bradi2g11440, Bradi2g13137, Bradi2g13297, Bradi2g13310, Bradi2g14520, Bradi2g14750, Bradi2g15210, Bradi2g15231, Bradi2g15700, Bradi2g15830, Bradi2g16866, Bradi2g22840, Bradi2g23673, Bradi2g24060, Bradi2g25180, Bradi2g25480, Bradi2g27440, Bradi2g32290, Bradi2g36120, Bradi2g37360, Bradi2g39487, Bradi2g40625, Bradi2g42250, Bradi2g42310, Bradi2g42710, Bradi2g43100, Bradi2g43320, Bradi2g45110, Bradi2g45250, Bradi2g48180, Bradi2g48200, Bradi2g48635, Bradi2g49207, Bradi2g50160, Bradi2g50550, Bradi2g50860, Bradi2g52500, Bradi2g53140, Bradi2g53234, Bradi2g53241, Bradi2g53377, Bradi2g53450, Bradi2g54530, Bradi2g54927, Bradi2g55230, Bradi2g56860, Bradi2g57140, Bradi2g58450, Bradi2g58480, Bradi2g58550, Bradi2g60290, Bradi2g61387, Bradi2g62030, Bradi2g62180, Bradi2g62320, Bradi2g62740, Bradi3g00900, Bradi3g01489, Bradi3g02606, Bradi3g02795, Bradi3g03440, Bradi3g04890, Bradi3g05000, Bradi3g08050, Bradi3g13540, Bradi3g14380, Bradi3g14600, Bradi3g16240, Bradi3g16967, Bradi3g19052, Bradi3g20480, Bradi3g24690, Bradi3g26750, Bradi3g27630, Bradi3g28780, Bradi3g29450, Bradi3g32220, Bradi3g32282, Bradi3g35210, Bradi3g36470, Bradi3g37120, Bradi3g37252, Bradi3g38620, Bradi3g39610, Bradi3g40080, Bradi3g40131, Bradi3g41651, Bradi3g41661, Bradi3g43210, Bradi3g44810, Bradi3g45620, Bradi3g47510, Bradi3g48960, Bradi3g49211, Bradi3g49340, Bradi3g51740, Bradi3g52359, Bradi3g52870, Bradi3g55470, Bradi3g55520, Bradi3g57730, Bradi3g60540, Bradi3g60826, Bradi4g02117, Bradi4g03700, Bradi4g07140, Bradi4g07750, Bradi4g10130, Bradi4g14980, Bradi4g15307, Bradi4g16267, Bradi4g19150, Bradi4g20810, Bradi4g21120, Bradi4g22520, Bradi4g22564, Bradi4g25000, Bradi4g25760, Bradi4g25797, Bradi4g25860, Bradi4g25861, Bradi4g26510, Bradi4g28137, Bradi4g30017, Bradi4g30140, Bradi4g30190, Bradi4g32924, Bradi4g32963, Bradi4g33270, Bradi4g35376, Bradi4g37500, Bradi4g38420, Bradi4g39360, Bradi4g39710, Bradi4g40340, Bradi4g41840, Bradi4g42160, Bradi4g42307, Bradi4g44678, Bradi4g44712, Bradi4g44720, Bradi5g01406, Bradi5g01440, Bradi5g02740, Bradi5g06370, Bradi5g08500, Bradi5g09540, Bradi5g10620, Bradi5g10630, Bradi5g10954, Bradi5g12610, Bradi5g12970, Bradi5g13537, Bradi5g14000, Bradi5g15860, Bradi5g19440, Bradi5g20810, Bradi5g22640, Bradi5g25817, Bradi5g26070, Bradi5g26900
4. a ubiquinone + succinate [in] => a ubiquinol + fumarate [in] (EC 1.3.5.1; SUCCINATE-DEHYDROGENASE-UBIQUINONE-RXN; location: inner membrane (sensu Gram-negative Bacteria))
   enzyme: succinate dehydrogenase, encoded by Bradi4g36150, Bradi4g29071, Bradi3g13980, Bradi1g07020
   enzyme: succinate:quinone oxidoreductase, encoded by Bradi1g57930

Genes (325): Bradi1g05719, Bradi1g05760, Bradi1g05762, Bradi1g05764, Bradi1g05824, Bradi1g05825, Bradi1g07150, Bradi1g11520, Bradi1g12210, Bradi1g19770, Bradi1g19930, Bradi1g23160, Bradi1g26912, Bradi1g39201, Bradi1g39202, Bradi1g46655, Bradi1g47512, Bradi1g48836, Bradi1g53800, Bradi1g56616, Bradi1g64250, Bradi1g71700, Bradi1g76450, Bradi2g00803, Bradi2g00806, Bradi2g03103, Bradi2g11000, Bradi2g13077, Bradi2g13100, Bradi2g13101, Bradi2g18790, Bradi2g20370, Bradi2g20966, Bradi2g22070, Bradi2g40855, Bradi2g48410, Bradi2g49960, Bradi2g57370, Bradi2g61070, Bradi2g61090, Bradi3g27265, Bradi3g27346, Bradi3g34360, Bradi3g34557, Bradi3g36530, Bradi3g37311, Bradi3g42871, Bradi3g44060, Bradi3g44590, Bradi3g44950, Bradi3g55340, Bradi4g17718, Bradi4g19765, Bradi4g33650, Bradi4g34260, Bradi4g37052, Bradi4g38591, Bradi4g38600, Bradi4g43070, Bradi5g03470, Bradi5g05687, Bradi5g23847, Bradi5g23851, Bradi1g05766, Bradi1g47516, Bradi1g70180, Bradi2g47987, Bradi3g42710, Bradi5g08390, Bradi3g44410, Bradi2g61800, Bradi2g49291, Bradi2g19332, Bradi2g05710, Bradi1g00381, Bradi1g00491, Bradi1g01280, Bradi1g01363, Bradi1g01470, Bradi1g01970, Bradi1g02230, Bradi1g02535, Bradi1g03670, Bradi1g05610, Bradi1g06766, Bradi1g07090, Bradi1g09080, Bradi1g09520, Bradi1g11600, Bradi1g12697, Bradi1g14160, Bradi1g15500, Bradi1g17529, Bradi1g18310, Bradi1g18670, Bradi1g19790, Bradi1g20150, Bradi1g20230, Bradi1g20570, Bradi1g20737, Bradi1g21907, Bradi1g22070, Bradi1g22990, Bradi1g27320, Bradi1g28980, Bradi1g33680, Bradi1g34110, Bradi1g34572, Bradi1g35640, Bradi1g36010, Bradi1g36120, Bradi1g36900, Bradi1g38705, Bradi1g42360, Bradi1g45070, Bradi1g45097, Bradi1g45170, Bradi1g45290, Bradi1g45846, Bradi1g47160, Bradi1g47170, Bradi1g49477, Bradi1g51120, Bradi1g51177, Bradi1g51400, Bradi1g51700, Bradi1g51870, Bradi1g52620, Bradi1g53110, Bradi1g53600, Bradi1g54840, Bradi1g56040, Bradi1g56770, Bradi1g58370, Bradi1g59070, Bradi1g60637, Bradi1g61520, Bradi1g64080, Bradi1g64170, Bradi1g64813, Bradi1g65965, Bradi1g65990, Bradi1g66810, Bradi1g68478, Bradi1g68870, Bradi1g69800, Bradi1g72290, Bradi1g72381, Bradi1g73730, Bradi1g73802, Bradi1g75980, Bradi2g03730, Bradi2g04723, Bradi2g04737, Bradi2g06450, Bradi2g09423, Bradi2g09441, Bradi2g10350, Bradi2g11130, Bradi2g11440, Bradi2g13137, Bradi2g13297, Bradi2g13310, Bradi2g14520, Bradi2g14750, Bradi2g15210, Bradi2g15231, Bradi2g15700, Bradi2g15830, Bradi2g16866, Bradi2g22840, Bradi2g23673, Bradi2g24060, Bradi2g25180, Bradi2g25480, Bradi2g27440, Bradi2g32290, Bradi2g36120, Bradi2g37360, Bradi2g39487, Bradi2g40625, Bradi2g42250, Bradi2g42310, Bradi2g42710, Bradi2g43100, Bradi2g43320, Bradi2g45110, Bradi2g45250, Bradi2g48180, Bradi2g48200, Bradi2g48635, Bradi2g49207, Bradi2g50160, Bradi2g50550, Bradi2g50860, Bradi2g52500, Bradi2g53140, Bradi2g53234, Bradi2g53241, Bradi2g53377, Bradi2g53450, Bradi2g54530, Bradi2g54927, Bradi2g55230, Bradi2g56860, Bradi2g57140, Bradi2g58450, Bradi2g58480, Bradi2g58550, Bradi2g60290, Bradi2g61387, Bradi2g62030, Bradi2g62180, Bradi2g62320, Bradi2g62740, Bradi3g00900, Bradi3g01489, Bradi3g02606, Bradi3g02795, Bradi3g03440, Bradi3g04890, Bradi3g05000, Bradi3g08050, Bradi3g13540, Bradi3g14380, Bradi3g14600, Bradi3g16240, Bradi3g16967, Bradi3g19052, Bradi3g20480, Bradi3g24690, Bradi3g26750, Bradi3g27630, Bradi3g28780, Bradi3g29450, Bradi3g32220, Bradi3g32282, Bradi3g35210, Bradi3g36470, Bradi3g37120, Bradi3g37252, Bradi3g38620, Bradi3g39610, Bradi3g40080, Bradi3g40131, Bradi3g41651, Bradi3g41661, Bradi3g43210, Bradi3g44810, Bradi3g45620, Bradi3g47510, Bradi3g48960, Bradi3g49211, Bradi3g49340, Bradi3g51740, Bradi3g52359, Bradi3g52870, Bradi3g55470, Bradi3g55520, Bradi3g57730, Bradi3g60540, Bradi3g60826, Bradi4g02117, Bradi4g03700, Bradi4g07140, Bradi4g07750, Bradi4g10130, Bradi4g14980, Bradi4g15307, Bradi4g16267, Bradi4g19150, Bradi4g20810, Bradi4g21120, Bradi4g22520, Bradi4g22564, Bradi4g25000, Bradi4g25760, Bradi4g25797, Bradi4g25860, Bradi4g25861, Bradi4g26510, Bradi4g28137, Bradi4g30017, Bradi4g30140, Bradi4g30190, Bradi4g32924, Bradi4g32963, Bradi4g33270, Bradi4g35376, Bradi4g37500, Bradi4g38420, Bradi4g39360, Bradi4g39710, Bradi4g40340, Bradi4g41840, Bradi4g42160, Bradi4g42307, Bradi4g44678, Bradi4g44712, Bradi4g44720, Bradi5g01406, Bradi5g01440, Bradi5g02740, Bradi5g06370, Bradi5g08500, Bradi5g09540, Bradi5g10620, Bradi5g10630, Bradi5g10954, Bradi5g12610, Bradi5g12970, Bradi5g13537, Bradi5g14000, Bradi5g15860, Bradi5g19440, Bradi5g20810, Bradi5g22640, Bradi5g25817, Bradi5g26070, Bradi5g26900, Bradi4g36150, Bradi4g29071, Bradi3g13980, Bradi1g57930, Bradi1g07020

Identifier: PWY-3781
Pathway class: Aerobic Respiration; Electron Transfer Chains
Evidence in the reference record: computational

Summary (from the reference record of this pathway):
NADH and FADH2 are formed in the glycolytic and TCA cycles. Each of these energy-rich molecules has a pair of electrons with high transfer potential. The free energy liberated during transfer of those electrons can be used for synthesizing ATP. This electron transfer is performed by a series of four large electron carriers complexes also known as complex I-IV (electron transport chain or respiratory chain), present in the inner mitochondrial membrane. These complexes facilitate the passage of electrons from lower to higher redox potentials. Of those complexes, complex I and II are involved in the oxidation of NADH and FADH2. The flow of electrons resulting from this oxidation causes protons to be pumped from the matrix side to the intermembrane space. This flow generates a proton-motive force composed of a pH gradient and a membrane potential. Those protons flow back into the matrix through various routes. Particularly, protons flow back through the ATP-synthesizing complex embedded in the mitochondrial membrane leading to the synthesis of ATP. Aerobic respiration combines the transport of electrons resulting from the oxidation of NADH and FADH2, paralleled with the creation of a proton gradient and accompanying membrane potential, leading to the synthesis of ATP.
